# Polyketide sugar unit biosynthesis - Thauera sinica
KEGG pathway thk00523
Organism: Thauera sinica (Prokaryotes > Bacteria > Betaproteobacteria > Thauera)
Projected from a reference pathway through KEGG orthologs, so not all of it need apply to this organism.
Class: Metabolism > Metabolism of terpenoids and polyketides

[dTDP-L-Rha biosynthesis, Glc-1P => dTDP-L-Rha (module M00793, complete in this genome)]
Step 1: D-Glucose 1-phosphate => dTDP-glucose. dTTP + D-Glucose 1-phosphate <=> Diphosphate + dTDP-glucose (R02328, EC 2.7.7.24). Catalysed by glucose-1-phosphate thymidylyltransferase: rfbA (CCZ27_14045).
Step 2: dTDP-glucose => dTDP-4-oxo-6-deoxy-D-glucose. dTDP-glucose <=> dTDP-4-oxo-6-deoxy-D-glucose + H2O (R06513, EC 4.2.1.46). Catalysed by dTDP-glucose 4,6-dehydratase: rfbB (CCZ27_14040).
Step 3: dTDP-4-oxo-6-deoxy-D-glucose <=> dTDP-4-dehydro-beta-L-rhamnose (R06514, EC 5.1.3.13). Catalysed by dTDP-4-dehydrorhamnose 3,5-epimerase: rfbC (CCZ27_14050).
Step 4: dTDP-4-dehydro-beta-L-rhamnose => dTDP-L-rhamnose. dTDP-L-rhamnose + NADP+ <=> dTDP-4-dehydro-beta-L-rhamnose + NADPH + H+ (R02777, EC 1.1.1.133). Catalysed by dTDP-4-dehydrorhamnose reductase: CCZ27_08650.

[Modules complete in this genome]
dTDP-L-Rha biosynthesis, Glc-1P => dTDP-L-Rha (M00793)
